Pathway: Quorum sensing - Alcaligenes aquatilis
KEGG pathway aaqu02024
Organism: Alcaligenes aquatilis (Prokaryotes > Bacteria > Betaproteobacteria > Alcaligenes)
Genes are placed on KEGG's reference pathway by orthology. The organism may not use every step.
Only part of this genome's gene assignments is listed here.
Class: Cellular Processes > Cellular community - prokaryotes

## Genes
D3M96_15100: phospholipase C, phosphocholine-specific [K01114; EC 3.1.4.3]
ribA (D3M96_13080): GTP cyclohydrolase II [K01497; EC 3.5.4.25]
D3M96_12135: glutamate decarboxylase [K01580; EC 4.1.1.15]
D3M96_13160: 3-deoxy-7-phosphoheptulonate synthase [K01626; EC 2.5.1.54]
D3M96_01220: anthranilate synthase component I [K01657; EC 4.1.3.27]
D3M96_01215: aminodeoxychorismate\/anthranilate synthase component II [K01658; EC 4.1.3.27]
D3M96_00950: long-chain fatty acid--CoA ligase [K01897; EC 6.2.1.3]
D3M96_04775: long-chain fatty acid--CoA ligase [K01897; EC 6.2.1.3]
D3M96_19430: long-chain-fatty-acid--CoA ligase [K01897; EC 6.2.1.3]
D3M96_00105: ATP-binding cassette domain-containing protein [K01995, K01996]
D3M96_00955: ABC transporter ATP-binding protein [K01995]
D3M96_01325: ABC transporter ATP-binding protein [K01995]
D3M96_04005: ABC transporter ATP-binding protein [K01995]
D3M96_08720: ABC transporter ATP-binding protein [K01995]
D3M96_10640: ABC transporter ATP-binding protein [K01995]
D3M96_13890: ATP-binding cassette domain-containing protein [K01995, K01998]
D3M96_15930: ABC transporter ATP-binding protein [K01995]
D3M96_00975: ABC transporter ATP-binding protein [K01996]
D3M96_01320: ABC transporter ATP-binding protein [K01996]
D3M96_04010: ABC transporter ATP-binding protein [K01996]
D3M96_08725: ABC transporter ATP-binding protein [K01996]
D3M96_10645: ABC transporter ATP-binding protein [K01996]
D3M96_13875: ATP-binding cassette domain-containing protein [K01996]
D3M96_13885: ABC transporter ATP-binding protein [K01996]
D3M96_15925: ABC transporter ATP-binding protein [K01996]
D3M96_00095: branched-chain amino acid ABC transporter permease [K01997]
D3M96_00960: branched-chain amino acid ABC transporter permease [K01997]
D3M96_01335: branched-chain amino acid ABC transporter permease [K01997]
D3M96_03995: branched-chain amino acid ABC transporter permease [K01997]
D3M96_08710: branched-chain amino acid ABC transporter permease [K01997]
livH (D3M96_10630): high-affinity branched-chain amino acid ABC transporter permease LivH [K01997]
D3M96_13895: branched-chain amino acid ABC transporter permease [K01997]
D3M96_15935: ABC transporter permease [K01997, K01998]
D3M96_00100: branched-chain amino acid ABC transporter permease [K01998]
D3M96_00965: branched-chain amino acid ABC transporter permease [K01998]
D3M96_01330: branched-chain amino acid ABC transporter permease [K01998]
D3M96_04000: branched-chain amino acid ABC transporter permease [K01998]
D3M96_08715: ABC transporter ATP-binding protein [K01998]
livM (D3M96_10635): high-affinity branched-chain amino acid ABC transporter permease LivM [K01998]
D3M96_00090: ABC transporter substrate-binding protein [K01999]
D3M96_00970: ABC transporter permease [K01999]
D3M96_01340: ABC transporter substrate-binding protein [K01999]
D3M96_03990: ABC transporter substrate-binding protein [K01999]
D3M96_08260: ABC transporter substrate-binding protein [K01999]
D3M96_08450: ABC transporter substrate-binding protein [K01999]
D3M96_08705: branched-chain amino acid ABC transporter substrate-binding protein [K01999]
D3M96_10595: branched-chain amino acid ABC transporter substrate-binding protein [K01999]
D3M96_10625: high-affinity branched-chain amino acid ABC transporter substrate-binding protein [K01999]
D3M96_13900: ABC transporter substrate-binding protein [K01999]
D3M96_15015: amino acid ABC transporter substrate-binding protein [K01999]
D3M96_15940: ABC transporter substrate-binding protein [K01999]
D3M96_00385: dipeptide ABC transporter ATP-binding protein [K02032]
flhC (D3M96_07265): flagellar transcriptional activator FlhC [K02402]
flhD (D3M96_07260): flagellar transcriptional activator FlhD [K02403]
secA (D3M96_04750): preprotein translocase subunit SecA [K03070; EC 7.4.2.8]
secB (D3M96_17570): preprotein translocase subunit SecB [K03071]
secE (D3M96_19625): preprotein translocase subunit SecE [K03073]
secG (D3M96_14080): preprotein translocase subunit SecG [K03075]
secY (D3M96_19295): preprotein translocase subunit SecY [K03076]
D3M96_02425: signal recognition particle protein [K03106; EC 3.6.5.4]
ftsY (D3M96_15830): fused signal recognition particle receptor [K03110]
yajC (D3M96_04280): preprotein translocase subunit YajC [K03210]
yidC (D3M96_19800): YidC/Oxa1 family membrane protein insertase [K03217]
trbL (D3M96_05870): type IV secretion system protein TrbL [K07344]
trbL (D3M96_07835): type IV secretion system protein TrbL [K07344]
D3M96_08095: two-component sensor histidine kinase [K07645; EC 2.7.13.3]
ribD (D3M96_16595): bifunctional diaminohydroxyphosphoribosylaminopyrimidine deaminase\/5-amino-6-(5-phosphoribosylamino)uracil reductase RibD [K11752; EC 3.5.4.26, 1.1.1.193]
D3M96_14910: efflux transporter outer membrane subunit [K18139]
mexI (D3M96_14995): multidrug efflux pump [K18307]
gadC (D3M96_12140): glutamate:GABA antiporter [K20265]
trbJ (D3M96_05860): type IV secretion system protein TrbJ [K20266]
trbJ (D3M96_07845): type IV secretion system protein TrbJ [K20266]
trbB (D3M96_05840): P-type conjugative transfer ATPase TrbB [K20527; EC 7.4.2.8]
trbB (D3M96_07865): P-type conjugative transfer ATPase TrbB [K20527; EC 7.4.2.8]
D3M96_05855: conjugal transfer protein TrbE [K20530; EC 7.4.2.8]
D3M96_07850: DUF853 family protein [K20530; EC 7.4.2.8]
trbG (D3M96_05880): type IV secretion system protein TrbG [K20532]
trbG (D3M96_07825): type IV secretion system protein TrbG [K20532]
